Chromatin organisation > DNA methylation > RNA-directed DNA methylation (RdDM) pathway > non-canonical RdDM pathway > protein factor (NERD)
Beta vulgaris, MapMan bin assignment (PLAZA 5.0)

Identifier: 12.5.1.15.1
Parent bin: Chromatin organisation > DNA methylation > RNA-directed DNA methylation (RdDM) pathway > non-canonical RdDM pathway

Genes assigned to this bin (2):
- EL10Ac9g21648
- EL10As8g23852
